MapMan bin: Cytoskeleton organisation > microtubular network > microtubule Tubulin heterodimer formation > Augmin gamma-Tubulin Ring Complex recruiting complex > component AUG3
Species: Oryza brachyantha
Database: MapMan bin assignment (PLAZA 5.0)
Identifier: 20.1.2.2.3
Parent bin: Cytoskeleton organisation > microtubular network > microtubule Tubulin heterodimer formation > Augmin gamma-Tubulin Ring Complex recruiting complex

Genes assigned to this bin (2):
- LOC102700440 (AUGMIN subunit 3)
- LOC102702111 (AUGMIN subunit 3-like)
